Teichoic acid biosynthesis in Lactobacillus delbrueckii subsp. bulgaricus ATCC 11842 = JCM 1002

Class: Cell wall biogenesis. Proteins placed by automatic annotation (unreviewed entries).

Member: N-acetylglucosaminyldiphosphoundecaprenol N-acetyl-beta-D-mannosaminyltransferase (EC 2.4.1.187). Genes: Ldb0452 (Q1GBH0)
  UDP-N-acetyl-alpha-D-mannosamine + N-acetyl-alpha-D-glucosaminyl-di-trans,octa-cis-undecaprenyl diphosphate = N-acetyl-beta-D-mannosaminyl-(1->4)-N-acetyl-alpha-D-glucosaminyl di-trans,octa-cis-undecaprenyl diphosphate + UDP + H(+) [RHEA:16053]
